One subsystem of 2804917.10 (emmamglass/ProbioticsAndWomensHealth), a genome-scale metabolic model of Corynebacterium pseudokroppenstedtii: 24 reactions and 29 genes.
The model file names no subsystems; reactions are grouped by the subsystem or pathway that their identifiers have in BiGG, VMH, KEGG or MetaCyc, so a group may be only a fragment of its pathway.
Gene identifiers with a prefix, such as cfn:CFAL_02435, appear to be sequence matches in KEGG and can belong to other species.

reaction | equation | compartment | EC | gene rule | PMID
Creatine amidinohydrolase | Creatine + H2O → Urea + Sarcosine | cytosol | 3.5.3.3 | cfn:CFAL_02435 or ckp:ckrop_1220 or mamo:A6B35_32655 | -
SARCOX-RXN | H2O + O2 + Sarcosine → H2O2 + Glycine + Formaldehyde | cytosol | 1.5.3.1 | ckp:ckrop_1217 | -
Glycine-Cleavage Complex (Lipoylprotein), Mitochondrial | Lipoylprotein + Glycine + H+ ⇌ S-Aminomethyldihydrolipoylprotein + CO2 | cytosol | 1.4.4.2 | ckp:ckrop_0298 | -
S-Aminomethyldihydrolipoylprotein:(6S)-Tetrahydrofolate Aminomethyltransferase (Ammonia-Forming) | Tetrahydrofolate + S-Aminomethyldihydrolipoylprotein ⇌ NH3 + 5-10-Methylenetetrahydrofolate + Dihydrolipolprotein | cytosol | 2.1.2.10 | ckp:ckrop_0299 or mmas:MYMAC_006077 | -
5,10-Methylenetetrahydrofolate:glycine hydroxymethyltransferase | L-Serine + Tetrahydrofolate ⇌ H2O + Glycine + 5-10-Methylenetetrahydrofolate | cytosol | 2.1.2.1 | ckp:ckrop_0569 | -
dihydrolipoylprotein:NAD+ oxidoreductase | Dihydrolipolprotein + NAD ⇌ NADH + H+ + Lipoylprotein | cytosol | 1.8.1.4 | fpla:A4U99_15015 or mac:MA_1652 or cthm:CFE_2278 or ckp:ckrop_1969 | -
L-O-Phosphoserine phosphohydrolase | phosphoserine + H2O → L-Serine + Phosphate | cytosol | 3.1.3.3 | ckp:ckrop_1407 | -
L-Serine Hydro-Lyase (Adding Hydrogen Sulfide, L-Cysteine-Forming) | L-Serine + H+ + H2S ⇌ H2O + L-Cysteine | cytosol | 4.2.1.22 | ckp:ckrop_0828 | -
CYSTATHIONINE-BETA-SYNTHASE-RXN | L-Serine + Homocysteine ⇌ H2O + (2R)-2-azaniumyl-4-{[(2R)-2-azaniumyl-2-carboxylatoethyl]sulfanyl}butanoate | cytosol | 4.2.1.22 | ckp:ckrop_0828 | -
L-Serine Ammonia-Lyase | L-Serine → NH3 + Pyruvate | cytosol | 4.2.1.13, 4.3.1.17, 4.3.1.19 | ckp:ckrop_0530 or ckp:ckrop_1255 | -
Tryptophan Synthase | L-Serine + Indoleglycerol phosphate ⇌ H2O + L-Tryptophan + Glyceraldehyde3-phosphate | cytosol | 4.2.1.20 | ckp:ckrop_0796 or ckp:ckrop_0797 | -
Aspartate Kinase | ATP + L-Aspartate ⇌ ADP + 4-Phospho-L-aspartate | cytosol | 2.7.2.4 | ckp:ckrop_0182 | -
Aspartate-Semialdehyde Dehydrogenase | 4-Phospho-L-aspartate + NADPH + H+ ⇌ L-Aspartate4-semialdehyde + NADP + Phosphate | cytosol | 1.2.1.11 | kci:CKCE_0405 or ckp:ckrop_0183 | -
Homoserine Dehydrogenase | NAD + L-Homoserine ⇌ NADH + H+ + L-Aspartate4-semialdehyde | cytosol | 1.1.1.3 | ckp:ckrop_1290 | -
Homoserine Dehydrogenase | NADP + L-Homoserine ⇌ NADPH + H+ + L-Aspartate4-semialdehyde | cytosol | 1.1.1.3 | ckp:ckrop_1290 | -
ATP:L-homoserine O-phosphotransferase | L-Homoserine + ATP → ADP + H+ + O-Phospho-L-homoserine | cytosol | 2.7.1.39 | ckp:ckrop_1289 | -
O-Phospho-L-homoserine phospho-lyase (adding water) | O-Phospho-L-homoserine + H2O → L-Threonine + Phosphate | cytosol | 4.2.3.1, 4.2.99.2 | ckp:ckrop_0694 | -
L-serine dehydratase | L-Threonine → NH3 + 2-Oxobutyrate | cytosol | 4.3.1.19 | ckp:ckrop_1255 | -
R09800 | Ectoine + H2O ⇌ (2S)-2-acetamido-4-aminobutanoate | cytosol | 3.5.4.44 | htu:Htur_2943 | -
Betaine-Aldehyde Dehydrogenase | Betaine aldehyde + H2O + NAD ⇌ BET + NADH + 2 H+ | cytosol | 1.2.1.8 | ckp:ckrop_0230 or anc:GBB76_09075 | -
P-Cumic Alcohol:Nadp+ Oxidoreductase | H2O + NADP + Betaine aldehyde ⇌ NADPH + 2 H+ + BET | cytosol | 1.2.1.8 | ckp:ckrop_0230 or anc:GBB76_09075 | -
Trimethylaminoacetate:L-homosysteine S-methyltransferase | Homocysteine + BET → L-Methionine + Dimethylglycine | cytosol | 2.1.1.5 | - | -
Phosphoglycerate Dehydrogenase | NAD + 3-Phosphoglycerate ⇌ 3-Phosphonooxypyruvate + NADH + H+ | cytosol | 1.1.1.95 | ckp:ckrop_1236 | -
3Php Transaminase | 2-Oxoglutarate + phosphoserine ⇌ L-Glutamate + 3-Phosphonooxypyruvate | cytosol | 2.6.1.52 | ckp:ckrop_0443 | -

Subsystem: Glycine, serine and threonine metabolism